MapMan bin: Cell cycle organisation > DNA replication > preinitiation
Species: Triticum dicoccoides
Database: MapMan bin assignment (PLAZA 5.0)
Identifier: 13.2.1
Parent bin: Cell cycle organisation > DNA replication
Child terms with annotated genes: Cell cycle organisation > DNA replication > preinitiation > origin recognition complex (13); Cell cycle organisation > DNA replication > preinitiation > MCM replicative DNA helicase complex (18); Cell cycle organisation > DNA replication > preinitiation > helicase auxiliary factor (CDT1) (4); Cell cycle organisation > DNA replication > preinitiation > helicase loading factor (CDC6) (2); Cell cycle organisation > DNA replication > preinitiation > DNA topoisomerase (TOP1) (6); Cell cycle organisation > DNA replication > preinitiation > DNA topoisomerase (TOP2) (4); Cell cycle organisation > DNA replication > preinitiation > chromatin stabilizing factor (TSK) (2)

Cell cycle organisation > DNA replication > preinitiation > origin recognition complex (13):
- LOC119328810 (origin of replication complex subunit 3-like)
- LOC119305618 (origin of replication complex subunit 6-like)
- TRIDC2AG019720
- TRIDC5AG035690
- TRIDC2BG023740
- LOC119268795 (origin of replication complex subunit 4)
- TRIDC4BG051450
- TRIDC3BG044710
- TRIDC7AG018650
- TRIDC7BG017510
- LOC119311892 (origin of replication complex subunit 5-like)
- LOC119303223 (origin of replication complex subunit 5-like)
- TRIDC4AG000570

Cell cycle organisation > DNA replication > preinitiation > MCM replicative DNA helicase complex (18):
TRIDC3BG001210, LOC119348684, TRIDC3BG032660, LOC119368963, TRIDC3AG002250, LOC119329741, LOC119344655, LOC119267127, TRIDC6BG062850, TRIDC7AG004750, LOC119283817, LOC119307815, TRIDC6AG054000, LOC119274960, LOC119280118, LOC119300058, TRIDC3AG029290, TRIDC4AG065560

Cell cycle organisation > DNA replication > preinitiation > helicase auxiliary factor (CDT1) (4):
LOC119270338 LOC119334430 TRIDC2BG002320 TRIDC5AG051510

Cell cycle organisation > DNA replication > preinitiation > helicase loading factor (CDC6) (2):
LOC119277646, TRIDC3AG053020

Cell cycle organisation > DNA replication > preinitiation > DNA topoisomerase (TOP1) (6):
- TRIDC2BG075740
- LOC119336521 (DNA topoisomerase 1 beta-like)
- LOC119358231 (DNA topoisomerase 1 beta-like)
- LOC119328877 (DNA topoisomerase 1 beta-like)
- TRIDC2AG070070
- TRIDC2BG075520

Cell cycle organisation > DNA replication > preinitiation > DNA topoisomerase (TOP2) (4):
- LOC119279748 (DNA topoisomerase 2-like)
- LOC119317535 (DNA topoisomerase 2-like)
- LOC119322699 (DNA topoisomerase 2-like)
- LOC119344171 (DNA topoisomerase 2-like)

Cell cycle organisation > DNA replication > preinitiation > chromatin stabilizing factor (TSK) (2):
LOC119323484 LOC119318183
